Coenzyme metabolism > tetrahydrofolate metabolism > pterin biosynthesis > GTP-cyclohydrolase (GCH1)
Aquilegia oxysepala, MapMan bin assignment (PLAZA 5.0)

Identifier: 7.5.2.1
Parent bin: Coenzyme metabolism > tetrahydrofolate metabolism > pterin biosynthesis

Genes assigned to this bin (2):
- Aqoxy5G00019
- Aqoxy4G02436
